MapMan bin: Phytohormone action > ethylene > biosynthesis > regulatory substrate adaptor of CUL3-BTB E3 ubiquitin ligase (ETO)
Species: Tripterygium wilfordii
Database: MapMan bin assignment (PLAZA 5.0)
Identifier: 11.5.1.3
Parent bin: Phytohormone action > ethylene > biosynthesis

Genes assigned to this bin (4):
- TWI18G0397
- TWI31G1465
- TWI74G1179
- TWI75G1474
